Protein modification > acetylation > NatB N-terminal acetylase complex
Cenchrus purpureus, MapMan bin assignment (PLAZA 5.0)

Identifier: 18.2.2
Parent bin: Protein modification > acetylation
Child terms with annotated genes: Protein modification > acetylation > NatB N-terminal acetylase complex > catalytic component NAA20 (2); Protein modification > acetylation > NatB N-terminal acetylase complex > auxiliary component NAA25 (3)

Protein modification > acetylation > NatB N-terminal acetylase complex > catalytic component NAA20 (2):
- GWHGAORA019305
- GWHGAORA051337

Protein modification > acetylation > NatB N-terminal acetylase complex > auxiliary component NAA25 (3):
- GWHGAORA002620
- GWHGAORA037565
- GWHGAORA037640
